Folate metabolism in Alcaligenes faecalis ZD02
Subsystem of AGORA2 Alcaligenes faecalis ZD02, a genome-scale metabolic model of Alcaligenes faecalis ZD02, version 2.01. It holds 22 reactions and 15 genes.

1. 4-amino-4-deoxychorismate synthase, EC 2.6.1.85
   chorismate + L-glutamine → 4-amino-4-deoxychorismate + L-glutamate  (cytosol)
   Genes: Alcaligenes_faecalis_ZD02__.RAST.CDS.1873 or Alcaligenes_faecalis_ZD02__.RAST.CDS.1873 or Alcaligenes_faecalis_ZD02__.RAST.CDS.1383

2. 4-aminobenzoate synthase, EC 4.1.3.38
   4-amino-4-deoxychorismate → 4-Aminobenzoate + H+ + Pyruvate  (cytosol)
   Genes: Alcaligenes_faecalis_ZD02__.RAST.CDS.1384 or Alcaligenes_faecalis_ZD02__.RAST.CDS.1383

3. dihydropteroate synthase, EC 2.5.1.15
   2-Amino-4-hydroxy-6-hydroxymethyl-7,8-dihydropteridine + 4-Aminobenzoate → Dihydropteroate + H2O  (cytosol)
   Genes: Alcaligenes_faecalis_ZD02__.RAST.CDS.1244

4. dihydrofolate synthase, EC 6.3.2.12
   ATP + Dihydropteroate + L-glutamate → ADP + 7,8-Dihydrofolate + H+ + phosphate  (cytosol)
   Genes: Alcaligenes_faecalis_ZD02__.RAST.CDS.104 and Alcaligenes_faecalis_ZD02__.RAST.CDS.104

5. dihydrofolate reductase, EC 1.5.1.3
   7,8-Dihydrofolate + NADP+ ⇌ Folate + NADPH  (cytosol)
   Genes: Alcaligenes_faecalis_ZD02__.RAST.CDS.1587

6. Dihydrofolate Reductase, EC 1.5.1.3
   7,8-Dihydrofolate + H+ + NADPH ⇌ NADP+ + 5,6,7,8-Tetrahydrofolate  (cytosol)
   Genes: Alcaligenes_faecalis_ZD02__.RAST.CDS.1587

7. TetrahydrofolateL-glutamate gamma-ligase (ADP-forming), EC 6.3.2.17
   ATP + L-glutamate + 5,6,7,8-Tetrahydrofolate → ADP + H+ + phosphate + Tetrahydrofolyl-[Glu](2)  (cytosol)
   Genes: Alcaligenes_faecalis_ZD02__.RAST.CDS.104 and Alcaligenes_faecalis_ZD02__.RAST.CDS.104

8. dihydropteroate synthase, EC 2.5.1.15
   2-Amino-4-hydroxy-6-hydroxymethyl-7,8-dihydropteridine diphosphate + 4-Aminobenzoate → Dihydropteroate + Diphosphate  (cytosol)
   Genes: Alcaligenes_faecalis_ZD02__.RAST.CDS.1244

9. Folylpolyglutamate Synthetase (10Fthf), EC 6.3.2.17
   10-Formyltetrahydrofolate + ATP + 4 L-glutamate → 10-formyltetrahydrofolate-[Glu](5) + ADP + 3 H2O + H+ + phosphate  (cytosol)
   Genes: Alcaligenes_faecalis_ZD02__.RAST.CDS.104 and Alcaligenes_faecalis_ZD02__.RAST.CDS.104

10. alkaline phosphatase (Dihydroneopterin), EC 3.1.3.1
   7,8-dihydroneopterin 3-triphosphate(4-) + 3 H2O → Dihydroneopterin + 2 H+ + 3 phosphate  (cytosol)

11. dihydroneopterin aldolase, EC 4.1.2.25
   Dihydroneopterin → 2-Amino-4-hydroxy-6-hydroxymethyl-7,8-dihydropteridine + glycolaldehyde  (cytosol)
   Genes: Alcaligenes_faecalis_ZD02__.RAST.CDS.2594

12. 2-amino-4-hydroxy-6-hydroxymethyldihydropteridine diphosphokinase, EC 2.7.6.3
   2-Amino-4-hydroxy-6-hydroxymethyl-7,8-dihydropteridine + ATP → 2-Amino-4-hydroxy-6-hydroxymethyl-7,8-dihydropteridine diphosphate + AMP + H+  (cytosol)
   Genes: Alcaligenes_faecalis_ZD02__.RAST.CDS.1305

13. Meso-diaminopimelate D-dehydrogenase, EC 1.4.1.16
   meso-2,6-Diaminoheptanedioate + H2O + NADP+ ⇌ H+ + L-2-Amino-6-oxopimelate + NADPH + Ammonium  (cytosol)
   Genes: Alcaligenes_faecalis_ZD02__.RAST.CDS.3045

14. 5-Formethyltetrahydrofolate Cyclo-Ligase, EC 6.3.3.2
   5-formyltetrahydrofolate(2-) + ATP → ADP + 5,10-Methenyltetrahydrofolate + phosphate  (cytosol)
   Genes: Alcaligenes_faecalis_ZD02__.RAST.CDS.1724

15. Methenyltetrahydrofolate Cyclohydrolase, EC 3.5.4.9
   H2O + 5,10-Methenyltetrahydrofolate ⇌ 10-Formyltetrahydrofolate + H+  (cytosol)
   Genes: Alcaligenes_faecalis_ZD02__.RAST.CDS.110 and Alcaligenes_faecalis_ZD02__.RAST.CDS.110

16. formyltetrahydrofolate deformylase, EC 3.5.1.10
   10-Formyltetrahydrofolate + H2O → Formate + H+ + 5,6,7,8-Tetrahydrofolate  (cytosol)
   Genes: Alcaligenes_faecalis_ZD02__.RAST.CDS.1390

17. Methylenetetrahydrofolate Dehydrogenase (NADP), EC 1.5.1.5
   5,10-Methylenetetrahydrofolate + NADP+ ⇌ 5,10-Methenyltetrahydrofolate + NADPH  (cytosol)
   Genes: Alcaligenes_faecalis_ZD02__.RAST.CDS.110 and Alcaligenes_faecalis_ZD02__.RAST.CDS.110

18. methylenetetrahydrofolate reductase NADPH2, EC 1.5.1.20
   5-Methyltetrahydrofolate + NADP+ ⇌ 2 H+ + 5,10-Methylenetetrahydrofolate + NADPH  (cytosol)
   Genes: Alcaligenes_faecalis_ZD02__.RAST.CDS.1725

19. GTP 7, 8-8, 9-Dihydrolase, EC 3.5.4.16
   GTP + H2O → Formamidopyrimidine nucleoside triphosphate  (cytosol)
   Genes: Alcaligenes_faecalis_ZD02__.RAST.CDS.3495 or Alcaligenes_faecalis_ZD02__.RAST.CDS.1034

20. Formamidopyrimidine Nucleoside Triphosphate 7, 8-8, 9-Dihydrolase, EC 3.5.4.16
   Formamidopyrimidine nucleoside triphosphate + H2O → 2,5-Diaminopyrimidine nucleoside triphosphate + Formate + H+  (cytosol)
   Genes: Alcaligenes_faecalis_ZD02__.RAST.CDS.3495 or Alcaligenes_faecalis_ZD02__.RAST.CDS.1034

21. GTP 7, 8-8, 9-Dihydrolase, EC 3.5.4.16
   2,5-Diaminopyrimidine nucleoside triphosphate → 2,5-Diamino-6-(5-triphosphoryl-3,4-trihydroxy-2-oxopentyl)- amino-4-oxopyrimidine  (cytosol)
   Genes: Alcaligenes_faecalis_ZD02__.RAST.CDS.3495 or Alcaligenes_faecalis_ZD02__.RAST.CDS.1034

22. 2-Amino-4-Hydroxy-6- (Erythro-1, 2, 3-Trihydroxypropyl) Dihydropteridine Triphosphate 7, 8-8, 9-Dihydrolase, EC 3.5.4.16
   7,8-dihydroneopterin 3-triphosphate(4-) + H2O → 2,5-Diamino-6-(5-triphosphoryl-3,4-trihydroxy-2-oxopentyl)- amino-4-oxopyrimidine  (cytosol)
   Genes: Alcaligenes_faecalis_ZD02__.RAST.CDS.1034 or Alcaligenes_faecalis_ZD02__.RAST.CDS.3495

Genes: Alcaligenes_faecalis_ZD02__.RAST.CDS.1384, Alcaligenes_faecalis_ZD02__.RAST.CDS.1383, Alcaligenes_faecalis_ZD02__.RAST.CDS.1873, Alcaligenes_faecalis_ZD02__.RAST.CDS.3045, Alcaligenes_faecalis_ZD02__.RAST.CDS.1587, Alcaligenes_faecalis_ZD02__.RAST.CDS.104, Alcaligenes_faecalis_ZD02__.RAST.CDS.2594, Alcaligenes_faecalis_ZD02__.RAST.CDS.1244, Alcaligenes_faecalis_ZD02__.RAST.CDS.1724, Alcaligenes_faecalis_ZD02__.RAST.CDS.1390, Alcaligenes_faecalis_ZD02__.RAST.CDS.1305, Alcaligenes_faecalis_ZD02__.RAST.CDS.1725, Alcaligenes_faecalis_ZD02__.RAST.CDS.110, Alcaligenes_faecalis_ZD02__.RAST.CDS.3495, Alcaligenes_faecalis_ZD02__.RAST.CDS.1034